MapMan bin: Protein modification > phosphorylation > TKL protein kinase superfamily > MLK protein kinase families > protein kinase (MLK-II)
Species: Lotus japonicus
Database: MapMan bin assignment (PLAZA 5.0)
Identifier: 18.4.1.31.2
Parent bin: Protein modification > phosphorylation > TKL protein kinase superfamily > MLK protein kinase families

Genes assigned to this bin (1):
- Lj5g0016331
